Benzoate Catabolism Pathway (benABCD Operon Activation) (SMP0536662)

Organism: Helicobacter pullorum MIT 98-5489
Category: Metabolite Pathway / Metabolic
Propagated by homology from SMP0290488

Description
The benzoate catabolism pathway is a key metabolic pathway that allows bacteria to utilize benzoate as a carbon source and involves the conversion of benzoate into intermediates that can enter the citric acid cycle. The benABCD operon responsible contains 4 genes benA, benB, benC, benD. The operon is activated by the benM gene which encodes for a transcriptional regulator and is outside of this operon. This operon is activated in the presence of benzoate, which binds to the transcriptional regulator, enhancing its ability to bind the promoter and facilitate RNA polymerase recruitment, thus initiating transcription. benA encodes benzoate 1,2-dioxygenase alpha subunit, which is part of the enzyme complex that catalyzes the initial dioxygenation of benzoate to form catechol which enters the catechil ortho-cleavage pathway and eventually feeds the TCA cycle. benB encodes benzoate 1,2-dioxygenase beta subunit, which works in conjunction with BenA to catalyze the same reaction. benC encodes a reductase that reduces NAD to NADH which is required in the BenAB complex for the dioxygenation reaction to form dihydrodiol. benD encodes cis-1,2-dihydroxycyclohexa-3,5-diene-1-carboxylate dehydrogenase, which converts the intermediate product (dihydrodiol) into catechol. Additionally, the operon is influenced by benK and benP which are also outside of the operon and encode for membrane transporters involved in the uptake of benzoate into the cell.

Genes in the diagram
benA, benB, benC, benD

Compounds and other labels in the diagram
Benzoic acid; Carbon dioxide; Carboxylate; Catechol; cis,cis-Muconic acid; Hydrogen Ion; NAD; NADH; Oxidized ferredoxin; Oxygen; Promoter; Reduced ferredoxin